Clusters of the STRING functional association network
Organism: Weissella cibaria

Mixed, incl. Chaperone, and Pyridine nucleotide-disulphide oxidoreductase: yumC, clpE_1, gor, ydbP, cdr, ctsR, clpC_2, clpP, groS, groEL, mecA, clpX, trxA, clpC_1, ALI33491.1, dnaJ, dnaK, grpE, hrcA, trxB
Mixed, incl. Cysteine-rich secretory protein family, and Bacterial protein of unknown function (DUF916): ALI33626.1, ALI33627.1, ALI33628.1, ALI33629.1, ALI33630.1, ALI33632.1, ALI33633.1
Chaperone, and Repressor: clpE_1, ctsR, clpC_2, clpP, groS, groEL, clpX, ALI33491.1, dnaJ, dnaK, grpE, hrcA
Mixed, incl. Cell motility, and Carboxypeptidase: ALI32303.1, ALI33315.1, nhaC, ypwA, cycA_3, ALI33781.1, ALI33782.1, ALI33783.1
Mostly uncharacterized, incl. ApbE-like superfamily, and Glycoside hydrolase, family 25: ALI31993.1, ALI31994.1, ALI32422.1, mas, ALI32738.1, ALI32739.1, ALI32898.1, lyc, ALI33787.1, ALI33788.1, ALI33789.1
Mixed, incl. ApbE-like superfamily, and Tetratricopeptide-like helical domain superfamily: ALI31993.1, ALI31994.1, ALI32738.1, ALI32739.1, ALI32898.1
Protein folding: groS, groEL, dnaJ, dnaK, grpE, hrcA
Mixed, incl. Transposition, and Membrane organization: ALI32241.1, ALI32297.1, ALI32298.1, ALI32299.1, ALI32930.1, ALI32931.1, ALI33470.1, ALI33588.1, ALI33642.1, ALI33643.1, ALI33644.1, ALI33645.1, ALI33646.1, ALI33647.1, ALI33648.1, ALI33649.1, ALI33650.1, ALI33651.1, ALI33680.1, ALI33741.1
DDE transposase sub-family, and Membrane organization: ALI32241.1, ALI32297.1, ALI32298.1, ALI32299.1, ALI33588.1, ALI33741.1
Mixed, incl. Transposition, DNA-mediated, and PucR C-terminal helix-turn-helix domain: ALI33642.1, ALI33643.1, ALI33644.1, ALI33645.1, ALI33646.1, ALI33647.1, ALI33648.1, ALI33649.1, ALI33650.1, ALI33651.1
Mixed, incl. PucR C-terminal helix-turn-helix domain, and Regulation of cellular process: ALI33642.1, ALI33643.1, ALI33644.1, ALI33645.1, ALI33646.1
Transposition, DNA-mediated: ALI33647.1, ALI33648.1, ALI33649.1, ALI33650.1, ALI33651.1
Mixed, incl. Alpha/beta hydrolase fold, and Formate metabolic process: ALI31964.1, ALI31965.1, ALI31967.1, ALI31968.1, ALI31969.1, ALI31972.1, AO080_01045, ALI32137.1, ALI32138.1, garB_2, ALI32140.1, ALI32141.1, nlhH, ALI32143.1, ALI32144.1, ALI32389.1, cycA_2-2, aes, ALI32392.1, ALI32393.1, ALI32406.1, amaA, ALI34038.1, lipF, ALI34040.1
Mixed, incl. Alpha/beta hydrolase fold, and Virulence factor BrkB: AO080_01045, ALI32137.1, ALI32138.1, garB_2, ALI32140.1, ALI32141.1, nlhH, ALI32143.1, ALI32144.1, ALI32389.1, cycA_2-2, aes, ALI32392.1, ALI32393.1
Mixed, incl. Alpha/beta hydrolase fold-3, and Pyridine nucleotide-disulphide oxidoreductase: garB_2, ALI32140.1, ALI32141.1, nlhH, ALI32143.1, ALI32144.1
Mixed, incl. Virulence factor BrkB, and Mismatch base pair DNA N-glycosylase activity: ALI32389.1, cycA_2-2, aes, ALI32392.1, ALI32393.1
Mixed, incl. Formate metabolic process, and Amidohydrolase: ALI31964.1, ALI31965.1, ALI31967.1, ALI31968.1, ALI31969.1, ALI31972.1, ALI32406.1, amaA, ALI34038.1, lipF, ALI34040.1
Mixed, incl. Amidohydrolase family, and Acetyltransferase (GNAT) domain: ALI31964.1, ALI31965.1, ALI31967.1, ALI31968.1, ALI31969.1
Mixed, incl. Small Multidrug Resistance protein, and Tetracyclin repressor-like, C-terminal domain superfamily: ykkD_2, ykkC_2, ALI31957.1, ALI31958.1, ALI31959.1, ALI31960.1, hsrA_5, ALI31963.1, ykkC_1, ykkD_1, ALI34018.1, ALI34019.1, bmr3
Mixed, incl. Tetracyclin repressor-like, C-terminal domain superfamily, and Zinc-dependent metalloprotease: ALI31957.1, ALI31958.1, ALI31959.1, ALI31960.1, hsrA_5, ALI31963.1
Mixed, incl. HTH-like domain, and DNA integration: ALI34068.1, ALI32276.1, ALI33253.1, ALI33254.1, ALI33286.1, ALI33287.1, ALI33288.1, ALI33289.1, ALI33290.1, ALI33303.1, ALI33304.1, ALI33305.1, yvaA, rlmCD_3-2, ALI33745.1, ALI33746.1, ALI33747.1, ALI33856.1, ALI33857.1, ALI34111.1
Mixed, incl. HTH-like domain, and Transposition, DNA-mediated: ALI34068.1, ALI32276.1, ALI33253.1, ALI33254.1, ALI33303.1, ALI33304.1, ALI33305.1, yvaA, rlmCD_3-2, ALI33745.1, ALI33746.1, ALI33747.1, ALI33856.1, ALI33857.1, ALI34111.1
Mixed, incl. DDE transposase retroviral integrase sub-family, and Transposition, DNA-mediated: ALI34068.1, ALI32276.1, ALI33253.1, ALI33254.1, ALI33303.1, ALI33304.1, ALI33305.1, ALI33856.1, ALI33857.1, ALI34111.1
DDE transposase retroviral integrase sub-family, and Transposition, DNA-mediated: ALI34068.1, ALI32276.1, ALI33856.1, ALI33857.1, ALI34111.1
Mixed, incl. TRAM domain, and Homoserine dehydrogenase, NAD binding domain: yvaA, rlmCD_3-2, ALI33745.1, ALI33746.1, ALI33747.1
Mixed, incl. DDE transposase retroviral integrase sub-family, and DNA integration: ALI33286.1, ALI33287.1, ALI33288.1, ALI33289.1, ALI33290.1
Mixed, incl. ABC transporter substrate-binding protein PnrA-like, and ABC transporter, permease: ALI32000.1, yjfF, mglA, tmpC_3, noxE, ALI32005.1, nmtR, ALI32007.1, ALI32010.1, ALI32011.1, ALI32012.1, ALI32014.1, ALI32015.1, ALI32018.1, tmpC_4, tmpC_5, tmpC_1, tmpC_2, tmpC_6
ABC transporter substrate-binding protein PnrA-like, and ABC transporter, permease: ALI32000.1, yjfF, mglA, tmpC_3, ALI32018.1, tmpC_4, tmpC_5, tmpC_1, tmpC_2, tmpC_6
ABC transporter, permease, and ABC transporter substrate-binding protein PnrA-like: ALI32000.1, yjfF, mglA, tmpC_3, tmpC_1
Mixed, incl. UPF0145 domain superfamily, and Glutathione peroxidase activity: ALI32010.1, ALI32011.1, ALI32012.1, ALI32014.1, ALI32015.1
Mostly uncharacterized, incl. HTH domain, and DedA family: ALI32703.1, ALI32704.1, ALI32705.1, ALI32706.1, ALI32707.1, ALI32708.1, ALI32709.1, yghB_2, yugI, ALI32897.1, ALI33918.1, ALI33919.1, ALI33920.1, ALI33921.1, ALI33922.1, ALI33923.1, ALI33924.1, ALI33925.1, ALI33926.1, ALI33927.1, ALI33928.1, ALI33929.1, ALI33930.1
Mixed, incl. HTH domain, and Helix-turn-helix XRE-family like proteins: ALI33918.1, ALI33919.1, ALI33920.1, ALI33921.1, ALI33922.1, ALI33923.1, ALI33924.1, ALI33925.1, ALI33926.1, ALI33927.1, ALI33928.1, ALI33929.1
Mostly uncharacterized, incl. HTH domain: ALI33922.1, ALI33923.1, ALI33924.1, ALI33925.1, ALI33926.1, ALI33927.1
Thioredoxin domain, and Pyridine nucleotide-disulphide oxidoreductase: yumC, gor, ydbP, cdr, trxA, trxB
Mixed, incl. DedA family, and S1 domain: ALI32703.1, ALI32704.1, ALI32705.1, ALI32706.1, ALI32707.1, ALI32708.1, ALI32709.1, yghB_2, yugI, ALI32897.1
Mixed, incl. DNA replication, synthesis of RNA primer: ALI32705.1, ALI32706.1, ALI32707.1, ALI32708.1, ALI32709.1
Mixed, incl. Cro/C1-type helix-turn-helix domain, and Coiled coil: ALI32862.1, ALI32863.1, ALI32864.1, ALI32865.1, ALI32866.1
Mixed, incl. Ribosomal large subunit binding, and Disulfide bond: hslO, tilS, hslR, ytgP_2, mfd, pth, rihC, rsmG, soj_1, parB, ALI32447.1, ychF, ALI33340.1
Mixed, incl. Cell surface, and Disulfide bond: hslO, tilS, hslR, ytgP_2, mfd, pth, ALI33340.1
Mixed, incl. rRNA base methylation, and OBG-type guanine nucleotide-binding (G) domain: rsmG, soj_1, parB, ALI32447.1, ychF
